Organism: Corchorus capsularis. Proteins placed by automatic annotation (unreviewed entries).

Sub-pathway: L-glutamate 5-semialdehyde from L-glutamate
Step 2 of 2: glutamate-5-semialdehyde dehydrogenase (EC 1.2.1.41); glutamate 5-kinase (EC 2.7.2.11). Genes: CCACVL1_25066 (A0A1R3GM25), CCACVL1_21165 (A0A1R3H837)
  L-glutamate 5-semialdehyde + phosphate + NADP(+) = L-glutamyl 5-phosphate + NADPH + H(+) [RHEA:19541]
  L-glutamate + ATP = L-glutamyl 5-phosphate + ADP [RHEA:14877]

Sub-pathway: L-glutamate 5-semialdehyde from L-ornithine
Step 1 of 1: ornithine aminotransferase (EC 2.6.1.13). Genes: CCACVL1_18987 (A0A1R3HJ00)
  a 2-oxocarboxylate + L-ornithine = L-glutamate 5-semialdehyde + an L-alpha-amino acid [RHEA:13877]

Sub-pathway: L-proline from L-glutamate 5-semialdehyde
Step 1 of 1: pyrroline-5-carboxylate reductase (EC 1.5.1.2). Genes: CCACVL1_25558 (A0A1R3GJ79)
  L-proline + NAD(+) = (S)-1-pyrroline-5-carboxylate + NADH + 2 H(+) [RHEA:14105]
  L-proline + NADP(+) = (S)-1-pyrroline-5-carboxylate + NADPH + 2 H(+) [RHEA:14109]

Pathway: L-proline biosynthesis (amino-acid biosynthesis) in Corchorus capsularis.
